L-cysteine biosynthesis in Pedobacter africanus

Class: Amino-acid biosynthesis. Proteins placed by automatic annotation (unreviewed entries).

Other members. Genes: SAMN04488524_3381 (A0A1W2CXM9)
